MapMan bin: Amino acid metabolism > shikimate group amino acid biosynthesis > phenylalanine and tyrosine > arogenate dehydrogenase (ADH)
Species: Oryza sativa Japonica Group
Database: MapMan bin assignment (MapMan store resource 541)
Identifier: 4.5.2.3
Parent bin: Amino acid metabolism > shikimate group amino acid biosynthesis > phenylalanine and tyrosine

Genes assigned to this bin (3):
- LOC4342026 (arogenate dehydrogenase 2, chloroplastic)
- LOC4341232 (arogenate dehydrogenase 2, chloroplastic)
- LOC107277437 (arogenate dehydrogenase 2, chloroplastic)
